A KEGG organism pathway
Organism: Alistipes senegalensis (Prokaryotes > Bacteria > Bacteroidota > Alistipes)
Genes are placed on KEGG's reference pathway by orthology. The organism may not use every step.
Only part of this genome's gene assignments is listed here.

## Genes
  rplA (NQ519_03705): large subunit ribosomal protein L1 [K02863]
  rplJ (NQ519_03700): large subunit ribosomal protein L10 [K02864]
  rplK (NQ519_03710): large subunit ribosomal protein L11 [K02867]
  rplM (NQ519_14090): 50S ribosomal protein L13 [K02871]
  rplN (NQ519_05665): large subunit ribosomal protein L14 [K02874]
  rplO (NQ519_05620): large subunit ribosomal protein L15 [K02876]
  rplP (NQ519_05680): large subunit ribosomal protein L16 [K02878]
  rplQ (NQ519_05575): large subunit ribosomal protein L17 [K02879]
  rplR (NQ519_05635): large subunit ribosomal protein L18 [K02881]
  rplB (NQ519_05700): large subunit ribosomal protein L2 [K02886]
  rplT (NQ519_11605): large subunit ribosomal protein L20 [K02887]
  rplU (NQ519_11255): large subunit ribosomal protein L21 [K02888]
  rplV (NQ519_05690): large subunit ribosomal protein L22 [K02890]
  rplW (NQ519_05705): large subunit ribosomal protein L23 [K02892]
  rplX (NQ519_05660): large subunit ribosomal protein L24 [K02895]
  NQ519_07115: 50S ribosomal protein L25 [K02897]
  rpmA (NQ519_11250): large subunit ribosomal protein L27 [K02899]
  rpmB (NQ519_04160): large subunit ribosomal protein L28 [K02902]
  rpmC (NQ519_05675): large subunit ribosomal protein L29 [K02904]
  rplC (NQ519_05715): large subunit ribosomal protein L3 [K02906]
  rpmD (NQ519_05625): large subunit ribosomal protein L30 [K02907]
  rpmF (NQ519_09510): large subunit ribosomal protein L32 [K02911]
  rpmG (NQ519_04165): large subunit ribosomal protein L33 [K02913]
  rpmH (NQ519_07810): large subunit ribosomal protein L34 [K02914]
  rpmI (NQ519_11610): large subunit ribosomal protein L35 [K02916]
  ykgO (NQ519_05600): large subunit ribosomal protein L36 [K02919]
  rplD (NQ519_05710): large subunit ribosomal protein L4 [K02926]
  rplE (NQ519_05655): large subunit ribosomal protein L5 [K02931]
  rplL (NQ519_03695): large subunit ribosomal protein L7/L12 [K02935]
  rplI (NQ519_08755): large subunit ribosomal protein L9 [K02939]
  rpsA (NQ519_08740): small subunit ribosomal protein S1 [K02945]
  rpsK (NQ519_05590): small subunit ribosomal protein S11 [K02948]
  rpsL (NQ519_05735): small subunit ribosomal protein S12 [K02950]
  rpsM (NQ519_05595): small subunit ribosomal protein S13 [K02952]
  rpsN (NQ519_05650): small subunit ribosomal protein S14 [K02954]
  rpsO (NQ519_08000): small subunit ribosomal protein S15 [K02956]
  rpsQ (NQ519_05670): small subunit ribosomal protein S17 [K02961]
  rpsR (NQ519_08760): small subunit ribosomal protein S18 [K02963]
  rpsS (NQ519_05695): small subunit ribosomal protein S19 [K02965]
  rpsB (NQ519_14100): small subunit ribosomal protein S2 [K02967]
  rpsU (NQ519_02275): small subunit ribosomal protein S21 [K02970]
  rpsC (NQ519_05685): small subunit ribosomal protein S3 [K02982]
  rpsD (NQ519_05585): small subunit ribosomal protein S4 [K02986]
  rpsE (NQ519_05630): small subunit ribosomal protein S5 [K02988]
  rpsF (NQ519_08765): small subunit ribosomal protein S6 [K02990]
  rpsG (NQ519_05730): small subunit ribosomal protein S7 [K02992]
  rpsH (NQ519_05645): small subunit ribosomal protein S8 [K02994]
  rpsI (NQ519_14095): small subunit ribosomal protein S9 [K02996]

Name of this pathway: Ribosome - Alistipes senegalensis
KEGG pathway asen03010
Class: Genetic Information Processing > Translation
